# Sulfur metabolism - Caldithrix abyssi
KEGG pathway caby00920
Organism: Caldithrix abyssi (Prokaryotes > Bacteria > Calditrichota > Caldithrix)
Derived from the reference map by orthology, which does not show that the pathway is active here.
Class: Metabolism > Energy metabolism

Cysteine biosynthesis, serine => cysteine (module M00021, complete in this genome)
Step 1: L-Serine => O-Acetyl-L-serine. L-Serine + Acetyl-CoA <=> O-Acetyl-L-serine + CoA (R00586, EC 2.3.1.30). Catalysed by serine O-acetyltransferase: Cabys_1360.
Step 2: O-Acetyl-L-serine + Hydrogen sulfide => L-Cysteine. O-Acetyl-L-serine + Hydrogen sulfide <=> L-Cysteine + Acetate (R00897, EC 2.5.1.47). Catalysed by cysteine synthase: Cabys_1359, Cabys_2122.

Further reactions
- Sulfate <=> Adenylyl sulfate. ATP + Sulfate <=> Diphosphate + Adenylyl sulfate (R00529, EC 2.7.7.4). Catalysed by sulfate adenylyltransferase: Cabys_3759.
- Adenylyl sulfate => 3'-Phosphoadenylyl sulfate. ATP + Adenylyl sulfate <=> ADP + 3'-Phosphoadenylyl sulfate (R00509, EC 2.7.1.25). Catalysed by adenylylsulfate kinase: cysC (Cabys_3758).
- 3'-Phosphoadenylyl sulfate => Adenylyl sulfate. 3'-Phosphoadenylyl sulfate + H2O <=> Adenylyl sulfate + Orthophosphate (R00508, EC 3.1.3.7). Catalysed by bifunctional oligoribonuclease and PAP phosphatase NrnA: Cabys_2881, Cabys_3782; 3'(2'), 5'-bisphosphate nucleotidase / inositol polyphosphate 1-phosphatase: Cabys_4010.
- Hydrogen sulfide => Polysulfide. n Hydrogen sulfide + n Quinone <=> Polysulfide + n Hydroquinone (R10152, EC 1.8.5.4). Catalysed by sulfide:quinone oxidoreductase: Cabys_1274, Cabys_552.
- Thiosulfate <=> Hydrogen sulfide + Sulfite. Thiosulfate + Menaquinol <=> Sulfite + Hydrogen sulfide + Menaquinone (R10149, EC 1.8.5.5). Catalysed by thiosulfate reductase / polysulfide reductase chain A: Cabys_1269.
- L-Homoserine => O-Succinyl-L-homoserine. Succinyl-CoA + L-Homoserine <=> CoA + O-Succinyl-L-homoserine (R01777, EC 2.3.1.46). Catalysed by homoserine O-acetyltransferase/O-succinyltransferase: metX (Cabys_1062).

Modules complete in this genome
- Cysteine biosynthesis, serine => cysteine (M00021)
